Organism: Salmonella bongori serovar 66:z41:- str. SA19983605. Proteins placed by automatic annotation (unreviewed entries).

Sub-pathway: 1-deoxy-D-xylulose 5-phosphate from D-glyceraldehyde 3-phosphate and pyruvate
Step 1 of 1: 1-deoxy-D-xylulose-5-phosphate synthase (EC 2.2.1.7). Genes: dxs (LFZ56_16425, A0A248KBR6)
  D-glyceraldehyde 3-phosphate + pyruvate + H(+) = 1-deoxy-D-xylulose 5-phosphate + CO2 [RHEA:12605]

Pathway: 1-deoxy-D-xylulose 5-phosphate biosynthesis (metabolic intermediate biosynthesis) in Salmonella bongori serovar 66:z41:- str. SA19983605.
